Organism: Amborella trichopoda

Inferred computationally, by protein orthology, from the curated rice pathway; names of forms and residue numbers follow that pathway's proteins.

Steps (the source gives no order):

(1) Expression of CINV1
Outputs: LOC18436667
Location: cytosol

(2) Expression of DGL1
Outputs: DGL1
Location: nucleoplasm

(3) Expression of GATB
Outputs: GATB
Location: mitochondrial matrix

(4) Expression of GLU3
Outputs: LOC18448615
Location: plasma membrane

(5) Expression of GNA1
Outputs: Homologues of glucosamine 6-phosphate N-acetyltransferase (LOC_Os09g31310.1)
Location: cytosol
Where:
  Homologues of glucosamine 6-phosphate N-acetyltransferase (LOC_Os09g31310.1) = any of LOC18439903, GNA1

(6) Expression of MOGS
Outputs: LOC18438178
Location: endoplasmic reticulum membrane

(7) Expression of SPR1
Outputs: LOC18448561
Location: mitochondrion

(8) Expression of ORC3
Outputs: ORC3
Location: nucleoplasm

(9) Expression of LBD1-8
Outputs: LOC18433595
Location: nucleoplasm
Positive regulators: LOC18440755

Members (11): DGL1, GATB, GNA1, LOC18433595, LOC18436667, LOC18438178, LOC18439903, LOC18440755, LOC18448561, LOC18448615, ORC3

These steps make up the pathway: Primary root development
Plant Reactome R-ATR-9030654; GO: primary root development (GO:0080022)

Parent pathway: Root structure development